LPS lipid A biosynthesis in Aquirhabdus parva

Class: Bacterial outer membrane biogenesis. Proteins placed by automatic annotation (unreviewed entries).

Member: glucosamine-1-phosphate N-acetyltransferase (EC 2.3.1.157); UDP-N-acetylglucosamine diphosphorylase (EC 2.7.7.23). Genes: glmU (HYN46_00490, A0A345P2K0)
  alpha-D-glucosamine 1-phosphate + acetyl-CoA = N-acetyl-alpha-D-glucosamine 1-phosphate + CoA + H(+) [RHEA:13725]
  N-acetyl-alpha-D-glucosamine 1-phosphate + UTP + H(+) = UDP-N-acetyl-alpha-D-glucosamine + diphosphate [RHEA:13509]
Member: UDP-3-O-(3-hydroxymyristoyl)glucosamine N-acyltransferase (EC 2.3.1.191). Genes: lpxD (HYN46_08855, A0A345P6M6)
  a UDP-3-O-[(3R)-3-hydroxyacyl]-alpha-D-glucosamine + a (3R)-hydroxyacyl-[ACP] = a UDP-2-N,3-O-bis[(3R)-3-hydroxyacyl]-alpha-D-glucosamine + holo-[ACP] + H(+) [RHEA:53836]
Member: lipid-A-disaccharide synthase (EC 2.4.1.182). Genes: lpxB (HYN46_06070, A0A345P576)
  a lipid X + a UDP-2-N,3-O-bis[(3R)-3-hydroxyacyl]-alpha-D-glucosamine = a lipid A disaccharide + UDP + H(+) [RHEA:67828]
